Cell wall organisation > cutin and suberin > alkyl-hydrocinnamate biosynthesis > feruroyl-coenzyme A transferase
Avicennia marina, MapMan bin assignment (PLAZA 5.0)

Identifier: 21.9.2.1
Parent bin: Cell wall organisation > cutin and suberin > alkyl-hydrocinnamate biosynthesis

Genes assigned to this bin (1):
- MSTRG.22894
